Organism: Solemya elarraichensis gill symbiont. Proteins placed by automatic annotation (unreviewed entries).

Member. Genes: BOW52_09170 (A0A1T2KZ76)
  apo-[aryl-carrier protein] + CoA = holo-[aryl-carrier protein] + adenosine 3',5'-bisphosphate + H(+) [RHEA:48404]
  apo-[peptidyl-carrier protein] + CoA = holo-[peptidyl-carrier protein] + adenosine 3',5'-bisphosphate + H(+) [RHEA:46228]

Pathway: enterobactin biosynthesis (siderophore biosynthesis) in Solemya elarraichensis gill symbiont.
